FMN biosynthesis in Halapricum salinum

Class: Cofactor biosynthesis. Proteins placed by automatic annotation (unreviewed entries).

Sub-pathway: FMN from riboflavin (CTP route)
Step 1 of 1: CTP-dependent riboflavin kinase (EC 2.7.1.161). Genes: DV733_03135 (A0A4D6H8W2)
  riboflavin + CTP = CDP + FMN + H(+) [RHEA:25021]
